Gluconeogenesis in Capnocytophaga cynodegmi

Class: Carbohydrate biosynthesis. Proteins placed by automatic annotation (unreviewed entries).

Member: glucose-6-phosphate isomerase (EC 5.3.1.9). Genes: pgi (CCYN2B_210012, A0A0B7H981)
  alpha-D-glucose 6-phosphate = beta-D-fructose 6-phosphate [RHEA:11816]
Member: triose-phosphate isomerase (EC 5.3.1.1). Genes: tpiA (CCYN2B_60037, A0A0B7HKE4)
  D-glyceraldehyde 3-phosphate = dihydroxyacetone phosphate [RHEA:18585]
Member: phosphoenolpyruvate carboxykinase (ATP) (EC 4.1.1.49). Genes: pckA (CCYN2B_350008, A0A0B7HC38)
  oxaloacetate + ATP = phosphoenolpyruvate + ADP + CO2 [RHEA:18617]
